Organism: Vigna radiata
Source: PlantRegMap
Method: promoter motif matches that lie in conserved elements or pass the FunTFBS conservation filter

Targets with a functional binding site (FunTFBS) (5):
Vradi0007s01930, Vradi05g07540, Vradi08g03640, Vradi10g04530, Vradi11g07990

Targets with a motif in a conserved element (15):
Vradi04g07980, Vradi04g00710, Vradi08g14250, Vradi03g00990, Vradi07g11540, Vradi07g27680, Vradi03g02960, Vradi06g10180, Vradi0083s00870, Vradi10g08520, Vradi0407s00040, Vradi05g07860, Vradi10g05630, Vradi08g22270, Vradi02g04760

Regulon: Vradi01g00920 targets
